Ubiquinone biosynthesis in Vibrio chagasii

Class: Cofactor biosynthesis. Proteins placed by automatic annotation (unreviewed entries).

Member: chorismate lyase (EC 4.1.3.40). Genes: ubiC (BTO10_22915, A0A2S7V1C1)
  chorismate = 4-hydroxybenzoate + pyruvate [RHEA:16505]
Member: 4-hydroxybenzoate polyprenyltransferase (EC 2.5.1.39). Genes: ubiA (BTO10_22920, A0A2S7V0Y8)
  all-trans-octaprenyl diphosphate + 4-hydroxybenzoate = 4-hydroxy-3-(all-trans-octaprenyl)benzoate + diphosphate [RHEA:27782]
Member: 2-methoxy-6-polyprenyl-1,4-benzoquinol methylase (EC 2.1.1.201); demethylmenaquinone methyltransferase (EC 2.1.1.163). Genes: ubiE (BTO10_20405, A0A2S7V847)
  a 2-methoxy-6-(all-trans-polyprenyl)benzene-1,4-diol + S-adenosyl-L-methionine = a 5-methoxy-2-methyl-3-(all-trans-polyprenyl)benzene-1,4-diol + S-adenosyl-L-homocysteine + H(+) [RHEA:28286]
  a 2-demethylmenaquinol + S-adenosyl-L-methionine = a menaquinol + S-adenosyl-L-homocysteine + H(+) [RHEA:42640]
Member: 3-demethylubiquinol 3-O-methyltransferase (EC 2.1.1.64); 2-polyprenyl-6-hydroxyphenol methylase (EC 2.1.1.222). Genes: ubiG (BTO10_15945, A0A2S7VFV7)
  a 3-demethylubiquinol + S-adenosyl-L-methionine = a ubiquinol + S-adenosyl-L-homocysteine + H(+) [RHEA:44380]
  a 3-(all-trans-polyprenyl)benzene-1,2-diol + S-adenosyl-L-methionine = a 2-methoxy-6-(all-trans-polyprenyl)phenol + S-adenosyl-L-homocysteine + H(+) [RHEA:31411]
Other members. Genes: BTO10_23190 (A0A2S7V1K3), ubiK (BTO10_20225, A0A2S7V754), ubiJ (BTO10_20410, A0A2S7V778), ubiB (BTO10_20415, A0A2S7V784), ubiF (BTO10_10135, A0A2S7VDC1), ubiU (BTO10_18740, A0A2S7VGQ1), ubiV (BTO10_18745, A0A2S7VGQ7), BTO10_19490 (A0A2S7VH34), BTO10_19495 (A0A2S7VHQ8), ubiT (BTO10_18730, A0A2S7VIP8)
